Cysteine and methionine metabolism - Anaeromicropila herbilytica
KEGG pathway ahb00270
Organism: Anaeromicropila herbilytica (Prokaryotes > Bacteria > Clostridia > Anaeromicropila)
Genes are placed on KEGG's reference pathway by orthology. The organism may not use every step.
Class: Metabolism > Amino acid metabolism

Cysteine and methionine are sulfur-containing amino acids. Cysteine is synthesized from serine through different pathways in different organism groups. In bacteria and plants, cysteine is converted from serine (via acetylserine) by transfer of hydrogen sulfide. In animals, methionine-derived homocysteine is used as sulfur source and its condensation product with serine (cystathionine) is converted to cysteine. Cysteine is metabolized to pyruvate in multiple routes. Methionine is an essential amino acid, which animals cannot synthesize. In bacteria and plants, methionine is synthesized from aspartate. S-Adenosylmethionine (SAM), synthesized from methionine and ATP, is a methyl group donor in many important transfer reactions including DNA methylation for regulation of gene expression. SAM may also be used to regenerate methionine in the methionine salvage pathway.

## Cysteine biosynthesis, serine => cysteine (module M00021, complete in this genome)
(1) L-Serine <=> O-Acetyl-L-serine. L-Serine + Acetyl-CoA <=> O-Acetyl-L-serine + CoA (R00586, EC 2.3.1.30). Catalysed by serine O-acetyltransferase: cysE (bsdtb5_37180).
(2) O-Acetyl-L-serine + Hydrogen sulfide => L-Cysteine. O-Acetyl-L-serine + Hydrogen sulfide <=> L-Cysteine + Acetate (R00897, EC 2.5.1.47). Catalysed by cysteine synthase: bsdtb5_19170, bsdtb5_34960.

## Methionine biosynthesis, aspartate => homoserine => methionine (module M00017, partly present)
(1) L-Aspartate => 4-Phospho-L-aspartate. ATP + L-Aspartate <=> ADP + 4-Phospho-L-aspartate (R00480, EC 2.7.2.4). Catalysed by aspartate kinase: lysC (bsdtb5_07640), bsdtb5_09560.
(2) 4-Phospho-L-aspartate => L-Aspartate 4-semialdehyde. L-Aspartate 4-semialdehyde + Orthophosphate + NADP+ <=> 4-Phospho-L-aspartate + NADPH + H+ (R02291, EC 1.2.1.11). Catalysed by aspartate-semialdehyde dehydrogenase: asd (bsdtb5_10040).
(3) L-Aspartate 4-semialdehyde <=> L-Homoserine. L-Homoserine + NAD+ <=> L-Aspartate 4-semialdehyde + NADH + H+ (R01773, EC 1.1.1.3). Catalysed by homoserine dehydrogenase: bsdtb5_09540. Alternatively: L-Homoserine + NADP+ <=> L-Aspartate 4-semialdehyde + NADPH + H+ (R01775, EC 1.1.1.3). Catalysed by homoserine dehydrogenase: bsdtb5_09540.
(4) L-Homoserine <=> O-Succinyl-L-homoserine. Succinyl-CoA + L-Homoserine <=> CoA + O-Succinyl-L-homoserine (R01777, EC 2.3.1.46). Catalysed by homoserine O-succinyltransferase/O-acetyltransferase: metA (bsdtb5_29850).
(5) O-Succinyl-L-homoserine => L-Cystathionine. Reaction R03260. No gene is listed for this step.
(6) From the product of step 3: L-Homoserine => O-Phospho-L-homoserine. Reaction R01771. No gene is listed for this step.
(7) O-Phospho-L-homoserine => L-Cystathionine. Reaction R13363. No gene is listed for this step.
(8) L-Cystathionine => L-Homocysteine. L-Cystathionine + H2O <=> L-Homocysteine + Ammonia + Pyruvate (R01286, EC 4.4.1.13). Catalysed by cysteine-S-conjugate beta-lyase: metB (bsdtb5_19160); cysteine-S-conjugate beta-lyase: cblA2 (bsdtb5_23960).
(9) L-Homocysteine => L-Methionine. 5-Methyltetrahydrofolate + L-Homocysteine <=> Tetrahydrofolate + L-Methionine (R00946, EC 2.1.1.13). Catalysed by 5-methyltetrahydrofolate--homocysteine methyltransferase: bsdtb5_33400; methionine synthase / methylenetetrahydrofolate reductase (NADH): bsdtb5_33420.

## Cysteine biosynthesis, methionine => cysteine (module M00609, partly present)
(1) L-Methionine => S-Adenosyl-L-methionine. Orthophosphate + Diphosphate + S-Adenosyl-L-methionine <=> ATP + L-Methionine + H2O (R00177, EC 2.5.1.6). Catalysed by S-adenosylmethionine synthetase: metK (bsdtb5_00550).
(2) S-Adenosyl-L-methionine => S-Adenosyl-L-homocysteine. Reaction R10404. No gene is listed for this step.
(3) S-Adenosyl-L-homocysteine => S-Ribosyl-L-homocysteine. S-Adenosyl-L-homocysteine + H2O <=> S-Ribosyl-L-homocysteine + Adenine (R00194, EC 3.2.2.9). Catalysed by adenosylhomocysteine nucleosidase: mtnN (bsdtb5_42140).
(4) S-Ribosyl-L-homocysteine => L-Homocysteine. S-Ribosyl-L-homocysteine <=> (S)-4,5-Dihydroxypentane-2,3-dione + L-Homocysteine (R01291, EC 4.4.1.21). Catalysed by S-ribosylhomocysteine lyase: luxS (bsdtb5_32870).
(5) L-Homocysteine => L-Cystathionine. Reaction R10305. No gene is listed for this step.
(6) L-Cystathionine <=> L-Cysteine. Reaction R01001. No gene is listed for this step.

## Further reactions
  S-Adenosyl-L-methionine => S-Adenosylmethioninamine. S-Adenosyl-L-methionine + H+ <=> S-Adenosylmethioninamine + CO2 (R00178, EC 4.1.1.50). Catalysed by S-adenosylmethionine decarboxylase: speD (bsdtb5_26770).
  S-Adenosylmethioninamine => 5'-Methylthioadenosine. S-Adenosylmethioninamine + Putrescine <=> 5'-Methylthioadenosine + Spermidine (R01920, EC 2.5.1.16). Catalysed by spermidine synthase: bsdtb5_26750.
  5'-Methylthioadenosine => 5-Methylthio-D-ribose. 5'-Methylthioadenosine + H2O <=> Adenine + 5-Methylthio-D-ribose (R01401, EC 3.2.2.9). Catalysed by adenosylhomocysteine nucleosidase: mtnN.
  S-Adenosyl-L-methionine => S-Adenosyl-L-homocysteine. S-Adenosyl-L-methionine + DNA cytosine <=> S-Adenosyl-L-homocysteine + 5-Methylcytosine in DNA (R04858, EC 2.1.1.37). Catalysed by DNA (cytosine-5)-methyltransferase 1: bsdtb5_29840.
  Methanethiol => L-Methionine. O-Acetyl-L-homoserine + Methanethiol <=> L-Methionine + Acetate (R00651, EC 2.5.1.49). Catalysed by O-acetylhomoserine (thiol)-lyase: bsdtb5_27480, bsdtb5_34970.
  L-Homoserine => O-Acetyl-L-homoserine. Acetyl-CoA + L-Homoserine <=> CoA + O-Acetyl-L-homoserine (R01776, EC 2.3.1.31). Catalysed by homoserine O-succinyltransferase/O-acetyltransferase: metA.
  O-Acetyl-L-homoserine => L-Homocysteine. O-Acetyl-L-homoserine + Hydrogen sulfide <=> L-Homocysteine + Acetate (R01287, EC 2.5.1.49). Catalysed by O-acetylhomoserine (thiol)-lyase: bsdtb5_27480, bsdtb5_34970.
  O-Acetyl-L-homoserine => L-Homocysteine. O-Acetyl-L-homoserine + Thiosulfate + Thioredoxin + H+ <=> L-Homocysteine + Sulfite + Thioredoxin disulfide + Acetate (R02026). Catalysed by O-acetylhomoserine (thiol)-lyase: bsdtb5_27480, bsdtb5_34970.
  2-Oxobutanoate <=> (S)-2-Aminobutanoate. (S)-2-Aminobutanoate + 2-Oxoglutarate <=> 2-Oxobutanoate + L-Glutamate (R10991, EC 2.6.1.42). Catalysed by branched-chain amino acid aminotransferase: ilvK (bsdtb5_14320).
  L-Cysteine <=> Pyruvate. L-Cysteine + H2O <=> Hydrogen sulfide + Pyruvate + Ammonia (R00782, EC 4.4.1.13). Catalysed by cysteine-S-conjugate beta-lyase: metB; cysteine-S-conjugate beta-lyase: cblA2.
  3-Sulfino-L-alanine => 3-Sulfinylpyruvate. 3-Sulfino-L-alanine + 2-Oxoglutarate <=> 3-Sulfinylpyruvate + L-Glutamate (R02619, EC 2.6.1.1). Catalysed by aspartate aminotransferase: aspC_3 (bsdtb5_27040); aspartate aminotransferase: bsdtb5_10940.
  Mercaptopyruvate => 3-Mercaptolactate. 3-Mercaptolactate + NAD+ <=> Mercaptopyruvate + NADH + H+ (R03104, EC 1.1.1.27). Catalysed by L-lactate dehydrogenase: ldh3_1 (bsdtb5_15830), ldh3_2 (bsdtb5_41710).
  L-Cysteine <=> Mercaptopyruvate. L-Cysteine + 2-Oxoglutarate <=> Mercaptopyruvate + Glutamate (R00896, EC 2.6.1.1). Catalysed by aspartate aminotransferase: aspC_3; aspartate aminotransferase: bsdtb5_10940.
  L-Cysteate <=> 3-Sulfopyruvate. L-Cysteate + 2-Oxoglutarate <=> 3-Sulfopyruvate + L-Glutamate (R02433, EC 2.6.1.1). Catalysed by aspartate aminotransferase: aspC_3; aspartate aminotransferase: bsdtb5_10940.
  L-Cystine => Thiocysteine. L-Cystine + H2O <=> Pyruvate + Ammonia + Thiocysteine (R02408, EC 4.4.1.13). Catalysed by cysteine-S-conjugate beta-lyase: metB; cysteine-S-conjugate beta-lyase: cblA2.
  L-Serine => Dehydroalanine. L-Serine <=> Dehydroalanine + H2O (R00590, EC 4.3.1.17). Catalysed by L-serine dehydratase: bsdtb5_34580, bsdtb5_34590.
  O-Phospho-L-serine <=> 3-Phosphonooxypyruvate. O-Phospho-L-serine + 2-Oxoglutarate <=> 3-Phosphonooxypyruvate + L-Glutamate (R04173, EC 2.6.1.52). Catalysed by phosphoserine aminotransferase: bsdtb5_33190.
  3-Phosphonooxypyruvate <=> 3-Phospho-D-glycerate. 3-Phospho-D-glycerate + NAD+ <=> 3-Phosphonooxypyruvate + NADH + H+ (R01513, EC 1.1.1.95). Catalysed by D-3-phosphoglycerate dehydrogenase / 2-oxoglutarate reductase: bsdtb5_33180.
  O-Phospho-L-serine => L-Cysteine. O-Phospho-L-serine + Hydrogen sulfide <=> L-Cysteine + Orthophosphate (R07274, EC 2.5.1.47). Catalysed by cysteine synthase: bsdtb5_19170, bsdtb5_34960.
  L-Methionine S-oxide => L-Methionine. L-Methionine + Thioredoxin disulfide + H2O <=> L-Methionine S-oxide + Thioredoxin (R02025, EC 1.8.4.14). Catalysed by L-methionine (R)-S-oxide reductase: bsdtb5_10380.

## Modules complete in this genome
  Cysteine biosynthesis, serine => cysteine (M00021)
